Minicystis-rosea (paromita98/RECONSTRUCTION-OF-GENOME-SCALE-METABOLIC-MODEL): PWY-8427
Organism: Minicystis rosea
25 reactions and 8 genes.

1. (3R)-3-Hydroxybutanoyl-[acyl-carrier-protein] hydro-lyase, EC 4.2.1.59, 4.2.1.58, 4.2.1.60, 4.2.1.61
   (R)-3-Hydroxybutanoyl-[acyl-carrier protein] → H2O + But-2-enoyl-[acyl-carrier protein]  (cytosol)

2. 3-hydroxyacyl-[acyl-carrier-protein] dehydratase (n-C4:0), EC 4.2.1.59, 4.2.1.58, 4.2.1.60, 4.2.1.61
   (R)-3-Hydroxyacyl-[acyl-carrier protein] ⇌ H2O + But-2-enoyl-[acyl-carrier protein]  (cytosol)

3. (3R)-3-Hydroxybutanoyl-[acyl-carrier-protein] hydro-lyase, EC 2.3.1.86
   D-3-Hydroxyhexanoyl-[acp] ⇌ H2O + (2E)-Hexenoyl-[acp]  (cytosol)
   Genes: NZ_CP016211_1_13304001_13305551 or NZ_CP016211_1_13551650_13550145 or NZ_CP016211_1_3178756_3177104 or NZ_CP016211_1_5282130_5280631 or NZ_CP016211_1_8035431_8036960 or NZ_CP016211_1_8438867_8440465 or NZ_CP016211_1_9373393_9375018

4. (3R)-3-Hydroxypalmitoyl-[acyl-carrier-protein] hydro-lyase, EC 2.3.1.86
   R-3-hydroxypalmitoyl-acyl-carrierprotein- ⇌ H2O + (2E)-Hexadecenoyl-[acp]  (cytosol)
   Genes: NZ_CP016211_1_13304001_13305551 or NZ_CP016211_1_13551650_13550145 or NZ_CP016211_1_3178756_3177104 or NZ_CP016211_1_5282130_5280631 or NZ_CP016211_1_8035431_8036960 or NZ_CP016211_1_8438867_8440465 or NZ_CP016211_1_9373393_9375018

5. (3R)-3-Hydroxybutanoyl-[acyl-carrier-protein] hydro-lyase, EC 2.3.1.86
   (R)-3-Hydroxyoctanoyl-[acyl-carrier protein] → H2O + (2E)-Octenoyl-[acp]  (cytosol)
   Genes: NZ_CP016211_1_13304001_13305551 or NZ_CP016211_1_13551650_13550145 or NZ_CP016211_1_3178756_3177104 or NZ_CP016211_1_5282130_5280631 or NZ_CP016211_1_8035431_8036960 or NZ_CP016211_1_8438867_8440465 or NZ_CP016211_1_9373393_9375018

6. (3R)-3-Hydroxypalmitoyl-[acyl-carrier-protein] hydro-lyase, EC 2.3.1.86
   HMA ⇌ H2O + (2E)-Tetradecenoyl-[acp]  (cytosol)
   Genes: NZ_CP016211_1_13304001_13305551 or NZ_CP016211_1_13551650_13550145 or NZ_CP016211_1_3178756_3177104 or NZ_CP016211_1_5282130_5280631 or NZ_CP016211_1_8035431_8036960 or NZ_CP016211_1_8438867_8440465 or NZ_CP016211_1_9373393_9375018

7. (3R)-3-Hydroxypalmitoyl-[acyl-carrier-protein]:NADP+ oxidoreductase, EC 2.3.1.86
   NADP + R-3-hydroxypalmitoyl-acyl-carrierprotein- ⇌ H+ + NADPH + 3-oxohexadecanoyl-acp  (cytosol)
   Genes: NZ_CP016211_1_13304001_13305551 or NZ_CP016211_1_13551650_13550145 or NZ_CP016211_1_3178756_3177104 or NZ_CP016211_1_3427563_3426823 or NZ_CP016211_1_5282130_5280631 or NZ_CP016211_1_8035431_8036960 or NZ_CP016211_1_8438867_8440465 or NZ_CP016211_1_9373393_9375018

8. (3R)-3-Hydroxyhexanoyl-[acyl-carrier-protein]:NADP+ oxidoreductase, EC 2.3.1.86
   NADP + D-3-Hydroxyhexanoyl-[acp] ⇌ H+ + NADPH + 3-Oxohexanoyl-[acp]  (cytosol)
   Genes: NZ_CP016211_1_13304001_13305551 or NZ_CP016211_1_13551650_13550145 or NZ_CP016211_1_3178756_3177104 or NZ_CP016211_1_3427563_3426823 or NZ_CP016211_1_5282130_5280631 or NZ_CP016211_1_8035431_8036960 or NZ_CP016211_1_8438867_8440465 or NZ_CP016211_1_9373393_9375018

9. (3R)-3-Hydroxydecanoyl-[acyl-carrier-protein]:NADP+ oxidoreductase, EC 2.3.1.86
   H+ + NADPH + 3-oxodecanoyl-acp → NADP + (R)-3-Hydroxydecanoyl-[acyl-carrier protein]  (cytosol)
   Genes: NZ_CP016211_1_13304001_13305551 or NZ_CP016211_1_13551650_13550145 or NZ_CP016211_1_3178756_3177104 or NZ_CP016211_1_3427563_3426823 or NZ_CP016211_1_5282130_5280631 or NZ_CP016211_1_8035431_8036960 or NZ_CP016211_1_8438867_8440465 or NZ_CP016211_1_9373393_9375018

10. (3R)-3-Hydroxybutanoyl-[acyl-carrier-protein] hydro-lyase, EC 2.3.1.86
   (R)-3-Hydroxydecanoyl-[acyl-carrier protein] ⇌ H2O + (2E)-Decenoyl-[acp]  (cytosol)
   Genes: NZ_CP016211_1_13304001_13305551 or NZ_CP016211_1_13551650_13550145 or NZ_CP016211_1_3178756_3177104 or NZ_CP016211_1_5282130_5280631 or NZ_CP016211_1_8035431_8036960 or NZ_CP016211_1_8438867_8440465 or NZ_CP016211_1_9373393_9375018

11. (3R)-3-Hydroxybutanoyl-[acyl-carrier protein]:NADP+ oxidoreductase, EC 2.3.1.86
   NADP + (R)-3-Hydroxybutanoyl-[acyl-carrier protein] ⇌ H+ + NADPH + Acetoacetyl-ACP  (cytosol)
   Genes: NZ_CP016211_1_13304001_13305551 or NZ_CP016211_1_13551650_13550145 or NZ_CP016211_1_3178756_3177104 or NZ_CP016211_1_3427563_3426823 or NZ_CP016211_1_5282130_5280631 or NZ_CP016211_1_8035431_8036960 or NZ_CP016211_1_8438867_8440465 or NZ_CP016211_1_9373393_9375018

12. (3R)-3-Hydroxydodecanoyl-[acyl-carrier-protein]:NADP+ oxidoreductase, EC 2.3.1.86
   NADP + D-3-Hydroxydodecanoyl-[acp] ⇌ H+ + NADPH + 3-oxododecanoyl-acp  (cytosol)
   Genes: NZ_CP016211_1_13304001_13305551 or NZ_CP016211_1_13551650_13550145 or NZ_CP016211_1_3178756_3177104 or NZ_CP016211_1_3427563_3426823 or NZ_CP016211_1_5282130_5280631 or NZ_CP016211_1_8035431_8036960 or NZ_CP016211_1_8438867_8440465 or NZ_CP016211_1_9373393_9375018

13. (3R)-3-Hydroxyoctanoyl-[acyl-carrier-protein]:NADP+ oxidoreductase, EC 2.3.1.86
   NADP + (R)-3-Hydroxyoctanoyl-[acyl-carrier protein] ⇌ H+ + NADPH + 3-oxooctanoyl-acp  (cytosol)
   Genes: NZ_CP016211_1_13304001_13305551 or NZ_CP016211_1_13551650_13550145 or NZ_CP016211_1_3178756_3177104 or NZ_CP016211_1_3427563_3426823 or NZ_CP016211_1_5282130_5280631 or NZ_CP016211_1_8035431_8036960 or NZ_CP016211_1_8438867_8440465 or NZ_CP016211_1_9373393_9375018

14. (3R)-3-Hydroxytetradecanoyl-[acyl-carrier-protein]:NADP+ oxidoreductase, EC 2.3.1.86
   NADP + HMA ⇌ H+ + NADPH + 3-oxotetradecanoyl-acp  (cytosol)
   Genes: NZ_CP016211_1_13304001_13305551 or NZ_CP016211_1_13551650_13550145 or NZ_CP016211_1_3178756_3177104 or NZ_CP016211_1_3427563_3426823 or NZ_CP016211_1_5282130_5280631 or NZ_CP016211_1_8035431_8036960 or NZ_CP016211_1_8438867_8440465 or NZ_CP016211_1_9373393_9375018

15. (3R)-3-Hydroxypalmitoyl-[acyl-carrier protein] hydro-lyase, EC 4.2.1.59, 4.2.1.58, 4.2.1.60, 4.2.1.61
   R-3-hydroxypalmitoyl-acyl-carrierprotein- ⇌ H2O + 2-Hexadecenoyl-[acyl-carrier protein]  (cytosol)

16. 3-oxoacyl-[acyl-carrier-protein] reductase (n-C12:1), EC 1.1.1.100
   H+ + NADPH + 3-oxo-cis-dodec-5-enoyl-[acyl-carrier protein] ⇌ NADP + (R)-3-hydroxy-cis-dodec-5-enoyl-[acyl-carrier protein]  (cytosol)
   Genes: NZ_CP016211_1_3427563_3426823

17. 3-hydroxyacyl-[acyl-carrier-protein] dehydratase (n-C12:1), EC 4.2.1.59, 4.2.1.58, 4.2.1.60, 4.2.1.61
   (R)-3-hydroxy-cis-dodec-5-enoyl-[acyl-carrier protein] → H2O + trans-3-cis-5-dodecenoyl-[acyl-carrier protein]  (cytosol)

18. 3-oxoacyl-[acyl-carrier-protein] reductase (n-C14:1), EC 1.1.1.100
   H+ + NADPH + 3-oxo-cis-myristol-7-eoyl-[acyl-carrier protein] ⇌ NADP + (R)-3-hydroxy-cis-myristol-7-eoyl-[acyl-carrier protein]  (cytosol)
   Genes: NZ_CP016211_1_3427563_3426823

19. 3-hydroxyacyl-[acyl-carrier-protein] dehydratase (n-C14:1), EC 4.2.1.59, 4.2.1.58, 4.2.1.60, 4.2.1.61
   (R)-3-hydroxy-cis-myristol-7-eoyl-[acyl-carrier protein] → H2O + trans-3-cis-7-myristoleoyl-[acyl-carrier protein]  (cytosol)

20. 3-oxoacyl-[acyl-carrier-protein] reductase (n-C16:1), EC 1.1.1.100
   H+ + NADPH + 3-oxo-cis-palm-9-eoyl-[acyl-carrier protein] ⇌ NADP + (R)-3-hydroxy-cis-palm-9-eoyl-[acyl-carrier protein]  (cytosol)
   Genes: NZ_CP016211_1_3427563_3426823

21. 3-hydroxyacyl-[acyl-carrier-protein] dehydratase (n-C16:1), EC 4.2.1.59, 4.2.1.58, 4.2.1.60, 4.2.1.61
   (R)-3-hydroxy-cis-palm-9-eoyl-[acyl-carrier protein] → H2O + trans-3-cis-9-palmitoleoyl-[acyl-carrier protein]  (cytosol)

22. 3-oxoacyl-[acyl-carrier-protein] reductase (n-C18:0), EC 1.1.1.100
   H+ + NADPH + 3-Oxooctadecanoyl-[acyl-carrier protein] ⇌ NADP + R-3-Hydroxyoctadecanoyl-acyl-carrierprotein-  (cytosol)
   Genes: NZ_CP016211_1_3427563_3426823

23. 3-hydroxyacyl-[acyl-carrier-protein] dehydratase (n-C18:0), EC 4.2.1.59, 4.2.1.58, 4.2.1.60, 4.2.1.61
   R-3-Hydroxyoctadecanoyl-acyl-carrierprotein- → H2O + trans-octadec-2-enoyl-[acyl-carrier protein]  (cytosol)

24. 3-oxoacyl-[acyl-carrier-protein] reductase (n-C18:1), EC 1.1.1.100
   H+ + NADPH + 3-oxo-cis-vacc-11-enoyl-[acyl-carrier protein] ⇌ NADP + (R)-3-hydroxy-cis-vacc-11-enoyl-[acyl-carrier protein]  (cytosol)
   Genes: NZ_CP016211_1_3427563_3426823

25. 3-hydroxyacyl-[acyl-carrier-protein] dehydratase (n-C18:1), EC 4.2.1.59, 4.2.1.58, 4.2.1.60, 4.2.1.61
   (R)-3-hydroxy-cis-vacc-11-enoyl-[acyl-carrier protein] → H2O + trans-3-cis-11-vacceoyl-[acyl-carrier protein]  (cytosol)